Organism: Heyndrickxia oleronia. Proteins placed by automatic annotation (unreviewed entries).

Member: acyl phosphate:glycerol-3-phosphate acyltransferase (EC 2.3.1.275). Genes: plsY (BWZ43_15475, A0A8E2IAQ7), plsY (BWZ43_00200, A0A8E2LHN2)
  an acyl phosphate + sn-glycerol 3-phosphate = a 1-acyl-sn-glycero-3-phosphate + phosphate [RHEA:34075]
Member: phosphate acyltransferase (EC 2.3.1.274). Genes: plsX (BWZ43_06030, A0A8E2I9N8)
  a fatty acyl-[ACP] + phosphate = an acyl phosphate + holo-[ACP] [RHEA:42292]

Pathway: phospholipid metabolism (lipid metabolism) in Heyndrickxia oleronia.
